# Nucleotide excision repair - Tenacibaculum platacis
KEGG pathway tplt03420
Organism: Tenacibaculum platacis (Prokaryotes > Bacteria > Bacteroidota > Tenacibaculum)
Genes are placed on KEGG's reference pathway by orthology. The organism may not use every step.
Only part of this genome's gene assignments is listed here.
Class: Genetic Information Processing > Replication and repair

[Genes]
* ligA (T19A05C_0284): DNA ligase (NAD+) [K01972; EC 6.5.1.2]
* polA (T19A05C_1753): DNA polymerase I [K02335; EC 2.7.7.7]
* uvrB (T19A05C_3450): excinuclease ABC subunit B [K03702]
